Organism: Rattus norvegicus (translated from human by orthology)
Evidence: text mining, prediction, high-throughput screens or automatic expansion of pathway diagrams; not curated as such by hand

Text-mined or predicted regulation:
1. Transcription factors without a cited paper, each regulates transcription of [this gene product]: A0A8I5ZMQ8 [ENCODE-distal]; Gata2, Spi1, Tfap2c, Tp53 [PAZAR, DoRothEA confidence D]; Tal1 [ARACNe-GTEx, PAZAR, DoRothEA confidence D]

Target: A6IM48
Identifier: A6IM48